# Chloroalkane and chloroalkene degradation - Eggerthella sp. YY7918
KEGG pathway eyy00625
Organism: Eggerthella sp. YY7918 (Prokaryotes > Bacteria > Actinomycetota > Eggerthella)
The steps and any description are KEGG's general ones. This genome's genes are matched to them by orthology.
Class: Metabolism > Xenobiotics biodegradation and metabolism

Reactions
- Chloroacetaldehyde => Chloroacetic acid. Chloroacetaldehyde + NAD+ + H2O <=> Chloroacetic acid + NADH + H+ (R05286, EC 1.2.1.3). Catalysed by aldehyde dehydrogenase (NAD+): EGYY_06650, EGYY_18160.
- trans-3-Chloroallyl aldehyde => trans-3-Chloroacrylic acid. trans-3-Chloroallyl aldehyde + H2O <=> trans-3-Chloroacrylic acid + 2 H+ (R05237, EC 1.2.1.3). Catalysed by aldehyde dehydrogenase (NAD+): EGYY_06650, EGYY_18160.
- cis-3-Chloroallyl aldehyde => cis-3-Chloroacrylic acid. cis-3-Chloroallyl aldehyde + H2O <=> cis-3-Chloroacrylic acid + 2 H+ (R05238, EC 1.2.1.3). Catalysed by aldehyde dehydrogenase (NAD+): EGYY_06650, EGYY_18160.
